Butanoate metabolism in Nasonia vitripennis
Subsystem of Path2Models BMID000000141011, a genome-scale metabolic model of Nasonia vitripennis. It holds 14 reactions and 26 genes.
The model assigns no subsystems; reactions are grouped by the KEGG pathway of their KEGG reaction, so a group may be only a fragment of its pathway. Arrows are two-way because the pipeline did not curate directions.

reaction | equation | compartment | EC | gene rule | PMID
MNXR54960_i: Butanoyl-CoA:oxygen 2-oxidoreductase | H(+) + crotonoyl-CoA(4-) + FADH2 <=> H(+) + butanoyl-CoA + FAD | intracellular | 1.3.3.6, 1.3.8.1, 1.3.8.7, 1.3.99.-, 1.3.99.2, 1.3.99.3 | LOC100120366 or Arc42 or Mcad or ACOX1 or LOC100119298 or Acox3 | -
MNXR410_i: Butanoyl-CoA:(acceptor) 2,3-oxidoreductase | H(+) + NADH(2-) + crotonoyl-CoA(4-) <=> butanoyl-CoA + NAD(+) | intracellular | 1.3.1.44, 1.3.8.1, 1.3.99.2 | Arc42 or Mcad or ACOX1 or LOC100119298 or LOC100120366 or Acox3 | -
MNXR1863_i: (S)-3-Hydroxybutanoyl-CoA hydro-lyase | H2O + crotonoyl-CoA(4-) <=> (S)-3-hydroxybutanoyl-CoA(4-) | intracellular | 4.2.1.-, 4.2.1.116, 4.2.1.17, 4.2.1.55 | Echs1 or Mtpalpha | -
MNXR3946_i: succinyl-CoA:acetoacetate CoA-transferase | acetoacetate + succinyl-CoA(5-) <=> acetoacetyl-CoA(4-) + succinate(2-) | intracellular | 2.8.3.5 | SCOT | -
MNXR341_i: Acetyl-CoA:acetyl-CoA C-acetyltransferase | CoA + acetoacetyl-CoA(4-) <=> 2 acetyl-CoA(4-) | intracellular | 2.3.1.16, 2.3.1.9 | Acat1 or Acat2 | -
MNXR2982_i: acetyl-CoA:acetoacetyl-CoA C-acetyltransferase (thioester-hydrolysing, carboxymethyl-forming) | H(+) + CoA + (3S)-3-hydroxy-3-methylglutaryl-CoA(5-) <=> acetoacetyl-CoA(4-) + H2O + acetyl-CoA(4-) | intracellular | 2.3.3.10, 4.1.3.5 | Hmgs | -
MNXR2984_i: (S)-3-hydroxy-3-methylglutaryl-CoA acetoacetate-lyase (acetyl-CoA-forming) | acetoacetate + acetyl-CoA(4-) <=> (3S)-3-hydroxy-3-methylglutaryl-CoA(5-) | intracellular | 4.1.3.4 | Hmgcl | -
MNXR4175_i: Acetyl-CoA:formate C-acetyltransferase | CoA + pyruvate <=> acetyl-CoA(4-) + formate | intracellular | 1.97.1.4, 2.3.1.54 | LOC100118709 or LOC100120848 or Pdhb or LOC100121105 or muc | -
MNXR56605_i: pyruvate:ferredoxin 2-oxidoreductase (CoA-acetylating) | H(+) + CO(2) + reduced ferredoxin + acetyl-CoA(4-) <=> CoA + oxidized ferredoxin + pyruvate | intracellular | 1.2.7.-, 1.2.7.1 | LOC100118709 or LOC100120848 or Pdhb or LOC100121105 or muc | -
MNXR22781_i: 4-aminobutyrate transaminase (pyruvate dependent) | 4-oxobutanoate + L-alanine zwitterion <=> 4-aminobutanoate + pyruvate | intracellular | 2.6.1.-, 2.6.1.96 | Gabat | -
MNXR30569_i: 4-aminobutanoate:2-oxoglutarate aminotransferase | 4-oxobutanoate + L-glutamate <=> 4-aminobutanoate + 2-oxoglutarate | intracellular | 2.6.1.19 | Gabat | -
MNXR31600_i: L-glutamate 1-carboxy-lyase (4-aminobutanoate-forming) | H(+) + L-glutamate <=> CO(2) + 4-aminobutanoate | intracellular | 4.1.1.15, 4.1.1.19 | 100117822 or black | -
MNXR59496_i: 2-Hydroxyglutarate:(acceptor) 2-oxidoreductase | H(+) + 2-hydroxyglutarate(2-) + FAD <=> H(+) + 2-oxoglutarate + FADH2 | intracellular | 1.1.99.2 | L2HGDH | -
MNXR35686_i: Succinate:ubiquinone oxidoreductase | succinate(2-) + Ubiquinone <=> Ubiquinol + fumarate(2-) | intracellular | 1.3.5.1 | SdhD or SdhC or SdhB or SdhA | -